A KEGG organism pathway
Organism: Erythranthe guttata (spotted monkey flower) (Eukaryotes > Plants > Eudicots > Lopseed family)
Projected from a reference pathway through KEGG orthologs, so not all of it need apply to this organism.

Reaction sequence 1:
1. Sulfate <=> Adenylyl sulfate. ATP + Sulfate <=> Diphosphate + Adenylyl sulfate (R00529, EC 2.7.7.4). Catalysed by 3'-phosphoadenosine 5'-phosphosulfate synthase: APS1 (105969622), 105970920.
2. Adenylyl sulfate => Sulfite. AMP + Sulfite + Glutathione disulfide <=> Adenylyl sulfate + 2 Glutathione (R05717, EC 1.8.4.9). Catalysed by adenylyl-sulfate reductase (glutathione): 105968964, 105962230.
3. Sulfite <=> Hydrogen sulfide. Hydrogen sulfide + 6 Oxidized ferredoxin + 3 H2O <=> Sulfite + 6 Reduced ferredoxin + 6 H+ (R00859, EC 1.8.7.1). Catalysed by sulfite reductase (ferredoxin): SIR (105949051).

Reaction sequence 2:
1. L-Serine => O-Acetyl-L-serine. L-Serine + Acetyl-CoA <=> O-Acetyl-L-serine + CoA (R00586, EC 2.3.1.30). Catalysed by serine O-acetyltransferase: 105965556, 105968985, 105969096, 105969215, 105962069.
2. O-Acetyl-L-serine + Hydrogen sulfide => L-Cysteine. O-Acetyl-L-serine + Hydrogen sulfide <=> L-Cysteine + Acetate (R00897, EC 2.5.1.47). Catalysed by cysteine synthase: 105953319, 105953965, 105968889, OASB (105959495); L-3-cyanoalanine synthase/ cysteine synthase: CYSC1 (105963830).

Further reactions:
* Adenylyl sulfate => 3'-Phosphoadenylyl sulfate. ATP + Adenylyl sulfate <=> ADP + 3'-Phosphoadenylyl sulfate (R00509, EC 2.7.1.25). Catalysed by adenylylsulfate kinase: 105966629, APK3 (105976689); 3'-phosphoadenosine 5'-phosphosulfate synthase: APS1, 105970920.
* Sulfate <=> Adenylyl sulfate. ADP + Sulfate <=> Orthophosphate + Adenylyl sulfate (R00530, EC 2.7.7.5). Catalysed by sulfate adenylyltransferase (ADP) / adenylylsulfatase: HINT4 (105972151), 105961343.
* Adenylyl sulfate => Sulfate. Adenylyl sulfate + H2O <=> AMP + Sulfate (R00531, EC 3.6.2.1). Catalysed by sulfate adenylyltransferase (ADP) / adenylylsulfatase: HINT4, 105961343.
* 3'-Phosphoadenylyl sulfate => Adenylyl sulfate. 3'-Phosphoadenylyl sulfate + H2O <=> Adenylyl sulfate + Orthophosphate (R00508, EC 3.1.3.7). Catalysed by 3'(2'), 5'-bisphosphate nucleotidase: 105969112, 105962505, 105951475; 3'(2'), 5'-bisphosphate nucleotidase / inositol polyphosphate 1-phosphatase: 105973236.
* Sulfite => Sulfate. Sulfite + Oxygen + H2O <=> Sulfate + Hydrogen peroxide (R00533, EC 1.8.3.1). Catalysed by sulfite oxidase: 105961056.
* O-Succinyl-L-homoserine + Hydrogen sulfide => Succinate + L-Homocysteine. O-Succinyl-L-homoserine + Hydrogen sulfide <=> L-Homocysteine + Succinate (R01288, EC 2.5.1.48). Catalysed by cystathionine gamma-synthase: 105970821, 105960948.
* S-Sulfanylglutathione => Sulfite. S-Sulfanylglutathione + Oxygen + H2O <=> Glutathione + Sulfite (R08678, EC 1.13.11.18). Catalysed by sulfur dioxygenase: GLY3 (105966774).
* Methanethiol => Hydrogen sulfide. Methanethiol + Oxygen + H2O <=> Hydrogen sulfide + Formaldehyde + Hydrogen peroxide (R01851, EC 1.8.3.4). Catalysed by methanethiol oxidase: 105963149.
* Thiosulfate => Sulfite. Thiosulfate + Cyanide ion <=> Sulfite + Thiocyanate (R01931, EC 2.8.1.1). Catalysed by thiosulfate/3-mercaptopyruvate sulfurtransferase: 105969139, 105962143.

Name of this pathway: Sulfur metabolism - Erythranthe guttata (spotted monkey flower)
KEGG pathway egt00920
Class: Metabolism > Energy metabolism

Modules complete in this genome:
* Cysteine biosynthesis, serine => cysteine (M00021)
* Assimilatory sulfate reduction, plants, sulfate => H2S (M00987)
